# Chromatin organisation > histone chaperone activities > FACT histone chaperone complex > component SSRP

Organism: Beta vulgaris
Source: MapMan bin assignment (PLAZA 5.0)

Genes assigned to this bin (1):
- EL10Ac5g10521

Identifier: 12.2.2.2
Parent bin: Chromatin organisation > histone chaperone activities > FACT histone chaperone complex
